A KEGG organism pathway
Organism: Flaviramulus sp. BrNp1-15 (Prokaryotes > Bacteria > Bacteroidota > Flaviramulus)
The steps and any description are KEGG's general ones. This genome's genes are matched to them by orthology.

[Interactions and regulation (reference wiring, genes placed by orthology)]
- MBM09_07560 [iscS] activates MBM09_10745 [TST].
- MBM09_11255 [moaD] binds MBM09_11260 [moeZR].
- MBM09_11255 [moaD] activates MBM09_11265 [MOCS2B].
- MBM09_07560 [iscS] activates MBM09_11260 [moeZR].

[Genes]
- MBM09_07560: cysteine desulfurase [K04487; EC 2.8.1.7]
- MBM09_10745: sulfurtransferase [K01011; EC 2.8.1.1, 2.8.1.2]
- mnmA (MBM09_11545): tRNA 2-thiouridine(34) synthase MnmA [K00566; EC 2.8.1.13]
- MBM09_11265: molybdenum cofactor biosynthesis protein MoaE [K03635; EC 2.8.1.12]
- moaA (MBM09_11280): GTP 3',8-cyclase MoaA [K03639; EC 4.1.99.22]
- MBM09_11255: MoaD/ThiS family protein [K03636]
- MBM09_11260: HesA/MoeB/ThiF family protein [K21147; EC 2.7.7.80, 2.7.7.-, 2.8.1.11, 2.8.1.-]
- moaCB (MBM09_11275): bifunctional molybdenum cofactor biosynthesis protein MoaC/MoaB [K03637; EC 4.6.1.17]

The pathway described above: Sulfur relay system - Flaviramulus sp. BrNp1-15
KEGG pathway sabu04122
Class: Genetic Information Processing > Folding, sorting and degradation
